Virion - Lassa virus and SFTS virus - Echinops telfairi (small Madagascar hedgehog)
KEGG pathway etf03273
Organism: Echinops telfairi (small Madagascar hedgehog) (Eukaryotes > Animals > Mammals > other Eutheria)
The steps and any description are KEGG's general ones. This genome's genes are matched to them by orthology.
Class: Genetic Information Processing > Information processing in viruses

## Genes
* DAG1 (101664189): dystroglycan 1 [K06265]
* TFRC (101651198): transferrin receptor protein 1 [K06503]
* LAMP1 (101644892): lysosome-associated membrane glycoprotein 1 [K06528]
* LAMP2 (101658925): lysosome-associated membrane glycoprotein 2 isoform X2 [K06528]
* 101662740: CD209 antigen-like protein C isoform X3 [K06563]
* NRP2 (101642851): neuropilin 2 [K06819]
* MYH9 (101640459): myosin-9 [K10352]
* MYH11 (101644258): myosin-11 [K10352]
* MYH14 (101661114): myosin-14 [K10352]
* MYH10 (101664374): myosin-10 isoform X1 [K10352]
* 101642175: protocadherin-11 X-linked [K16498]
* PCDH1 (101653279): protocadherin-1 isoform X1 [K16498]
* PCDH7 (101653669): protocadherin-7 [K16498]
* PCDH9 (101654736): protocadherin-9 isoform X2 [K16498]
* PCDH20 (101655675): protocadherin-20 [K16498]
